Acetyl-CoA biosynthesis in Magnetospirillum fulvum

Class: Metabolic intermediate biosynthesis. Proteins placed by automatic annotation (unreviewed entries).

Sub-pathway: acetyl-CoA from acetate
Step 1 of 2: acetate kinase (EC 2.7.2.1). Genes: ackA (SAMN04244559_02007, A0A1H6HRU4)
  acetate + ATP = acetyl phosphate + ADP [RHEA:11352]
